MapMan bin: Coenzyme metabolism > iron-sulfur cluster assembly machinery > mitochondrial ISC system > assembly phase > frataxin
Species: Solanum lycopersicum
Database: MapMan bin assignment (PLAZA 5.0)
Identifier: 7.11.2.1.3
Parent bin: Coenzyme metabolism > iron-sulfur cluster assembly machinery > mitochondrial ISC system > assembly phase

Genes assigned to this bin (1):
- LOC101265146 (frataxin, mitochondrial)
